L-methionine biosynthesis via de novo pathway in Rhodopseudomonas palustris HaA2

Class: Amino-acid biosynthesis. Proteins placed by automatic annotation (unreviewed entries).

Sub-pathway: L-homoserine from L-aspartate
Step 1 of 3: aspartate kinase (EC 2.7.2.4). Genes: RPB_0077 (Q2J421)
  L-aspartate + ATP = 4-phospho-L-aspartate + ADP [RHEA:23776]
Step 2 of 3: aspartate-semialdehyde dehydrogenase (EC 1.2.1.11). Genes: asd (RPB_0338, Q2J3B1)
  L-aspartate 4-semialdehyde + phosphate + NADP(+) = 4-phospho-L-aspartate + NADPH + H(+) [RHEA:24284]

Sub-pathway: O-succinyl-L-homoserine from L-homoserine
Step 1 of 1: homoserine O-succinyltransferase (EC 2.3.1.46). Genes: metAS (RPB_1002, Q2J1E8)
  L-homoserine + succinyl-CoA = O-succinyl-L-homoserine + CoA [RHEA:22008]

Sub-pathway: L-homocysteine from O-succinyl-L-homoserine
Step 1 of 1. Genes: metZ (RPB_0791, Q2J208)
  O-succinyl-L-homoserine + hydrogen sulfide = L-homocysteine + succinate [RHEA:27826]

Sub-pathway: L-methionine from L-homocysteine (MetH route)
Step 1 of 1: methionine synthase (EC 2.1.1.13). Genes: RPB_1764 (Q2IZ88)
  (6S)-5-methyl-5,6,7,8-tetrahydrofolate + L-homocysteine = (6S)-5,6,7,8-tetrahydrofolate + L-methionine [RHEA:11172]

Not placed at a step:
Other members. Genes: RPB_2966 (Q2IVU2)
